A KEGG organism pathway
Organism: Anopheles darlingi (American malaria mosquito) (Eukaryotes > Animals > Insects > Diptera)
Genes are placed on KEGG's reference pathway by orthology. The organism may not use every step.
Only part of this genome's gene assignments is listed here.

Genes:
* 125949726: heat shock protein 70 B2 [K03283]
* 125949728: heat shock protein 70 B2 [K03283]
* Bx42 (125959887): SNW domain-containing protein 1 [K06063]
* cyp33 (125948092): peptidyl-prolyl isomerase E (cyclophilin E) [K09564; EC 5.2.1.8]
* 125957432: peptidyl-prolyl isomerase H (cyclophilin H) [K09567; EC 5.2.1.8]
* Prp19 (125954451): pre-mRNA-processing factor 19 [K10599; EC 2.3.2.27]
* SmB (125956678): small nuclear ribonucleoprotein B and B' [K11086]
* SmD1 (125957456): small nuclear ribonucleoprotein D1 [K11087]
* SmD3 (125953574): small nuclear ribonucleoprotein D3 [K11088]
* U2A (125955077): U2 small nuclear ribonucleoprotein A' [K11092]
* snRNP-U1-70K (125956870): U1 small nuclear ribonucleoprotein 70kDa [K11093]
* snf (125953623): U2 small nuclear ribonucleoprotein B'' [K11094]
* SmD2 (125949183): small nuclear ribonucleoprotein D2 [K11096]
* SmE (125956189): small nuclear ribonucleoprotein E [K11097]
* SmF (125951298): small nuclear ribonucleoprotein F [K11098]
* 125951805: U4/U6.U5 tri-snRNP-associated protein 1 [K11984]
* 125957893: U6 snRNA-associated Sm-like protein LSm2 [K12621]
* LSm3 (125952168): U6 snRNA-associated Sm-like protein LSm3 [K12622]
* 125960217: U6 snRNA-associated Sm-like protein LSm4 [K12623]
* 125954672: U6 snRNA-associated Sm-like protein LSm5 [K12624]
* 125957741: U6 snRNA-associated Sm-like protein LSm6 [K12625]
* LSm7 (125952108): U6 snRNA-associated Sm-like protein LSm7 [K12626]
* 125957252: U6 snRNA-associated Sm-like protein LSm8 [K12627]
* U4-U6-60K (125950882): U4/U6 small nuclear ribonucleoprotein PRP4 [K12662]
* Cypl (125953572): peptidyl-prolyl cis-trans isomerase-like 1 [K12733; EC 5.2.1.8]
* 125951066: heterogeneous nuclear ribonucleoprotein A1/A3 [K12741]
* Prp5 (125953401): ATP-dependent RNA helicase DDX46/PRP5 [K12811; EC 5.6.2.7]
* Hel25E (125952173): ATP-dependent RNA helicase UAP56/SUB2 [K12812; EC 5.6.2.7]
* l(2)37Cb (125959475): pre-mRNA-splicing factor ATP-dependent RNA helicase DHX16 [K12813; EC 5.6.2.6]
* l(1)G0007 (125954208): pre-mRNA-splicing factor ATP-dependent RNA helicase DHX38/PRP16 [K12815; EC 5.6.2.6]
* pea (125954411): ATP-dependent RNA helicase DHX8/PRP22 [K12818; EC 5.6.2.6]
* Dhx15 (125955906): pre-mRNA-splicing factor ATP-dependent RNA helicase DHX15/PRP43 [K12820; EC 5.6.2.6]
* Prp40 (125950502): pre-mRNA-processing factor 40 [K12821]
* 125949215: RNA-binding protein 25 [K12822]
* 125954108: transcription elongation regulator 1 [K12824]
* Sf3a1 (125956286): splicing factor 3A subunit 1 [K12825]
* Sf3a2 (125956332): splicing factor 3A subunit 2 [K12826]
* noi (125949148): splicing factor 3A subunit 3 [K12827]
* Sf3b1 (125949614): splicing factor 3B subunit 1 [K12828]
* Sf3b2 (125954789): splicing factor 3B subunit 2 [K12829]
* Sf3b3 (125957852): splicing factor 3B subunit 3 [K12830]
* Spx (125952157): splicing factor 3B subunit 4 [K12831]
* Sf3b5 (125957796): splicing factor 3B subunit 5 [K12832]
* Sf3b6 (125959706): pre-mRNA branch site protein p14 [K12833]
* Phf5a (125950574): PHD finger-like domain-containing protein 5A [K12834]
* 125953579: ATP-dependent RNA helicase DDX42 [K12835; EC 5.6.2.7]
* U2af38 (125952609): splicing factor U2AF 35 kDa subunit [K12836]
* U2af50 (125950356): splicing factor U2AF 65 kDa subunit [K12837]
* Spf30 (125958135): survival of motor neuron-related-splicing factor 30 [K12839]
* Spf45 (125948450): splicing factor 45 [K12840]
* scaf6 (125956724): calcium homeostasis endoplasmic reticulum protein [K12841]
* 125956523: U2-associated protein SR140 [K12842]
* Prp3 (125954551): U4/U6 small nuclear ribonucleoprotein PRP3 [K12843]
* Prp31 (125956975): U4/U6 small nuclear ribonucleoprotein PRP31 [K12844]
* hoip (125950461): U4/U6 small nuclear ribonucleoprotein SNU13 [K12845]
* ytr (125950765): U4/U6.U5 tri-snRNP-associated protein 3 [K12846]
* Usp39 (125959812): U4/U6.U5 tri-snRNP-associated protein 2 [K12847]
* 125957949: U4/U6.U5 tri-snRNP component SNU23 [K12848]
* Prp38 (125951484): pre-mRNA-splicing factor 38A [K12849]
* 125958107: pre-mRNA-splicing factor 38B [K12850]
* 125949119: 116 kDa U5 small nuclear ribonucleoprotein component [K12852]
* l(3)72Ab (125952124): pre-mRNA-splicing helicase BRR2 [K12854; EC 5.6.2.6]
* Prp6 (125957312): pre-mRNA-processing factor 6 [K12855]
* Prp8 (125957384): pre-mRNA-processing factor 8 [K12856]
* 125959658: ATP-dependent RNA helicase DDX23/PRP28 [K12858; EC 5.6.2.7]
* Dim1 (125952431): U5 snRNP protein, DIM1 family [K12859]
* BCAS2 (125949412): pre-mRNA-splicing factor SPF27 [K12861]
* Tango4 (125954377): pleiotropic regulator 1 [K12862]
* c12.1 (125956123): protein CWC15 [K12863]
* 125950991: beta-catenin-like protein 1 [K12864]
* PQBP1 (125957143): polyglutamine-binding protein 1 [K12865]
* fand (125953552): pre-mRNA-splicing factor SYF1 [K12867]
* crn (125948161): crooked neck [K12869]
* 125948617: pre-mRNA-splicing factor ISY1 [K12870]
* 125950292: pre-mRNA-splicing factor RBM22/SLT11 [K12872]
* l(1)10Bb (125949444): bud site selection protein 31 [K12873]
* 125949237: intron-binding protein aquarius [K12874]
* tsu (125954692): RNA-binding protein 8A [K12876]
* mago (125953524): protein mago nashi [K12877]
* Hpr1 (125948286): THO complex subunit 1 [K12878]
* tho2 (125950487): THO complex subunit 2 [K12879]
* tex (125950619): THO complex subunit 3 [K12880]
* Ref1 (125956885): THO complex subunit 4 [K12881]
* Cbp80 (125952764): nuclear cap-binding protein subunit 1 [K12882]
* Cbp20 (125949566): nuclear cap-binding protein subunit 2 [K12883]
* SF2 (125954201): serine/arginine-rich splicing factor 1 [K12890]
* SC35 (125949676): serine/arginine-rich splicing factor 2/8 [K12891]
* Rbp1 (125956715): serine/arginine-rich splicing factor 3 [K12892]
* B52 (125951288): serine/arginine-rich splicing factor 4/5/6 [K12893]
* x16 (125960111): serine/arginine-rich splicing factor 7 [K12896]
* 125952119: ATP-dependent RNA helicase [K13025; EC 5.6.2.7]
* SF1 (125954025): splicing factor 1 [K13095]
* 125952151: G patch domain and KOW motifs-containing protein [K13101]
* 125957130: pre-mRNA-splicing factor CWC26 [K13106]
* 125950733: RNA-binding motif protein, X-linked 2 [K13107]
* 125954401: smad nuclear-interacting protein 1 [K13108]
* thoc5 (125956004): THO complex subunit 5 [K13174]
* thoc6 (125955047): THO complex subunit 6 [K13175]
* thoc7 (125959860): THO complex subunit 7 [K13176]
* 125953990: splicing factor YJU2 [K28527]

Name of this pathway: Spliceosome - Anopheles darlingi (American malaria mosquito)
KEGG pathway adar03040
Class: Genetic Information Processing > Transcription
